L-glutamate biosynthesis IV

Organism: Musa balbisiana
Source: MbalbisianaCyc enzyme list, placed on PMN pathways by enzyme name (computationally predicted pathway/genome database)

Steps:
1. L-glutamine + 2-oxoglutarate + NADH + H+ => 2 L-glutamate + NAD+ (EC 1.4.1.14; GLUTAMATE-SYNTHASE-NADH-RXN)
   enzyme: glutamate synthase, encoded by ITC1587_BCHR3_G08331, ITC1587_BCHR7_G21199, ITC1587_BCHR8_G24496

Genes (3): ITC1587_BCHR3_G08331, ITC1587_BCHR7_G21199, ITC1587_BCHR8_G24496

Identifier: GLUGLNSYN-PWY
Synonyms: L-glutamate biosynthesis from L-glutamine
Pathway class: L-glutamate Biosynthesis
Part of: ammonia assimilation cycle I
Linked pathways: L-glutamine -> L-glutamine biosynthesis I
Evidence in the reference record: author statement, computational

Summary (from the reference record of this pathway):
Glutamate synthase (glutamine-oxoglutarate aminotransferase, GOGAT) is an important enzyme involved in ammonia (nitrogen) assimilation. Arabidopsis, like many other plants, has both NADH-dependent and Ferredoxin-dependent GOGAT (Fd-GOGAT). The ferredoxin-dependent GOGAT is the predominant form found in Arabidopsis (glutamate biosynthesis V).
